Glycerol fermentation in Monilinia laxa

Class: Polyol metabolism. Proteins placed by automatic annotation (unreviewed entries).

Sub-pathway: glycerone phosphate from glycerol (oxidative route)
Step 2 of 2: glycerone kinase (EC 2.7.1.29); triokinase (EC 2.7.1.28). Genes: EYC80_008968 (A0A5N6K2C5)
  dihydroxyacetone + ATP = dihydroxyacetone phosphate + ADP + H(+) [RHEA:15773]
  D-glyceraldehyde + ATP = D-glyceraldehyde 3-phosphate + ADP + H(+) [RHEA:13941]
